Kalax.0024s0188 targets
Kalanchoe marnieriana, PlantRegMap

Method: promoter scan with the factor's binding motif, no further support

Genes with the motif in their promoter (562):
Kalax.0001s0064, Kalax.0001s0131, Kalax.0001s0186, Kalax.0001s0201, Kalax.0002s0008, Kalax.0002s0069, Kalax.0002s0200, Kalax.0003s0095, Kalax.0003s0155, Kalax.0003s0188, Kalax.0003s0209, Kalax.0004s0065, Kalax.0004s0107, Kalax.0004s0135, Kalax.0004s0159, Kalax.0004s0252, Kalax.0005s0020, Kalax.0005s0165, Kalax.0005s0231, Kalax.0005s0236, Kalax.0005s0237, Kalax.0005s0304, Kalax.0006s0066, Kalax.0007s0023, Kalax.0007s0103,
Kalax.0007s0200, Kalax.0008s0025, Kalax.0008s0028, Kalax.0008s0041, Kalax.0008s0092, Kalax.0008s0151, Kalax.0008s0152, Kalax.0008s0154, Kalax.0008s0155, Kalax.0008s0175, Kalax.0009s0009, Kalax.0009s0069, Kalax.0009s0247, Kalax.0010s0013, Kalax.0010s0073, Kalax.0010s0078, Kalax.0010s0153, Kalax.0010s0269, Kalax.0011s0085, Kalax.0012s0027, Kalax.0012s0054, Kalax.0012s0124, Kalax.0012s0224, Kalax.0012s0228, Kalax.0013s0010,
Kalax.0013s0157, Kalax.0013s0158, Kalax.0014s0091, Kalax.0015s0072, Kalax.0016s0071, Kalax.0016s0098, Kalax.0016s0142, Kalax.0016s0181, Kalax.0016s0201, Kalax.0017s0197, Kalax.0018s0176, Kalax.0018s0192, Kalax.0019s0132, Kalax.0020s0025, Kalax.0020s0118, Kalax.0021s0005, Kalax.0022s0055, Kalax.0022s0150, Kalax.0023s0020, Kalax.0023s0097, Kalax.0023s0162, Kalax.0024s0021, Kalax.0024s0067, Kalax.0024s0128, Kalax.0024s0157,
Kalax.0025s0053, Kalax.0025s0061, Kalax.0025s0072, Kalax.0025s0113, Kalax.0026s0125, Kalax.0026s0137, Kalax.0027s0054, Kalax.0027s0103, Kalax.0027s0156, Kalax.0028s0055, Kalax.0028s0056, Kalax.0028s0137, Kalax.0029s0006, Kalax.0029s0056, Kalax.0029s0069, Kalax.0029s0161, Kalax.0029s0165, Kalax.0031s0034, Kalax.0031s0035, Kalax.0031s0066, Kalax.0031s0115, Kalax.0032s0055, Kalax.0032s0094, Kalax.0037s0068, Kalax.0038s0057,
Kalax.0039s0005, Kalax.0039s0147, Kalax.0039s0156, Kalax.0040s0112, Kalax.0043s0001, Kalax.0043s0050, Kalax.0043s0113, Kalax.0043s0134, Kalax.0044s0031, Kalax.0044s0048, Kalax.0044s0093, Kalax.0045s0115, Kalax.0047s0044, Kalax.0048s0052, Kalax.0049s0141, Kalax.0050s0091, Kalax.0050s0092, Kalax.0051s0049, Kalax.0051s0053, Kalax.0052s0033, Kalax.0053s0005, Kalax.0053s0038, Kalax.0054s0110, Kalax.0055s0023, Kalax.0055s0065,
Kalax.0055s0066, Kalax.0056s0005, Kalax.0056s0009, Kalax.0056s0120, Kalax.0057s0132, Kalax.0058s0077, Kalax.0060s0020, Kalax.0060s0138, Kalax.0060s0145, Kalax.0061s0027, Kalax.0061s0104, Kalax.0061s0132, Kalax.0061s0134, Kalax.0062s0046, Kalax.0064s0017, Kalax.0064s0048, Kalax.0064s0066, Kalax.0064s0117, Kalax.0065s0061, Kalax.0066s0038, Kalax.0066s0064, Kalax.0067s0060, Kalax.0070s0069, Kalax.0072s0024, Kalax.0072s0093,
Kalax.0073s0027, Kalax.0074s0012, Kalax.0074s0042, Kalax.0075s0019, Kalax.0076s0026, Kalax.0077s0040, Kalax.0077s0044, Kalax.0081s0022, Kalax.0081s0105, Kalax.0083s0047, Kalax.0085s0100, Kalax.0085s0117, Kalax.0086s0088, Kalax.0087s0013, Kalax.0087s0060, Kalax.0088s0002, Kalax.0089s0068, Kalax.0089s0073, Kalax.0090s0068, Kalax.0091s0002, Kalax.0091s0003, Kalax.0091s0050, Kalax.0091s0068, Kalax.0092s0109, Kalax.0095s0088,
Kalax.0096s0033, Kalax.0096s0081, Kalax.0097s0030, Kalax.0097s0031, Kalax.0097s0076, Kalax.0098s0020, Kalax.0098s0038, Kalax.0102s0079, Kalax.0103s0014, Kalax.0104s0025, Kalax.0104s0051, Kalax.0105s0085, Kalax.0106s0039, Kalax.0107s0030, Kalax.0109s0002, Kalax.0109s0041, Kalax.0110s0007, Kalax.0110s0057, Kalax.0114s0032, Kalax.0114s0045, Kalax.0114s0068, Kalax.0115s0048, Kalax.0115s0049, Kalax.0115s0067, Kalax.0115s0070,
Kalax.0116s0036, Kalax.0119s0009, Kalax.0122s0006, Kalax.0122s0020, Kalax.0123s0020, Kalax.0124s0034, Kalax.0125s0029, Kalax.0125s0033, Kalax.0125s0034, Kalax.0125s0041, Kalax.0126s0030, Kalax.0127s0055, Kalax.0127s0056, Kalax.0128s0049, Kalax.0130s0001, Kalax.0130s0096, Kalax.0132s0090, Kalax.0132s0091, Kalax.0133s0001, Kalax.0136s0066, Kalax.0137s0011, Kalax.0138s0031, Kalax.0138s0033, Kalax.0138s0049, Kalax.0139s0050,
Kalax.0140s0035, Kalax.0140s0096, Kalax.0142s0002, Kalax.0143s0010, Kalax.0146s0008, Kalax.0146s0011, Kalax.0149s0001, Kalax.0149s0022, Kalax.0149s0042, Kalax.0149s0043, Kalax.0149s0047, Kalax.0153s0058, Kalax.0156s0013, Kalax.0156s0032, Kalax.0159s0014, Kalax.0159s0032, Kalax.0160s0045, Kalax.0161s0029, Kalax.0161s0038, Kalax.0162s0037, Kalax.0164s0081, Kalax.0165s0004, Kalax.0165s0040, Kalax.0170s0051, Kalax.0171s0029,
Kalax.0174s0057, Kalax.0177s0084, Kalax.0181s0045, Kalax.0181s0069, Kalax.0182s0015, Kalax.0182s0036, Kalax.0190s0011, Kalax.0191s0037, Kalax.0193s0005, Kalax.0193s0022, Kalax.0193s0042, Kalax.0193s0047, Kalax.0194s0017, Kalax.0195s0030, Kalax.0200s0002, Kalax.0200s0042, Kalax.0201s0010, Kalax.0202s0029, Kalax.0203s0020, Kalax.0204s0022, Kalax.0204s0064, Kalax.0204s0068, Kalax.0209s0007, Kalax.0210s0013, Kalax.0210s0076,
Kalax.0211s0015, Kalax.0212s0003, Kalax.0212s0030, Kalax.0212s0031, Kalax.0212s0033, Kalax.0214s0013, Kalax.0217s0006, Kalax.0217s0014, Kalax.0217s0029, Kalax.0218s0014, Kalax.0218s0063, Kalax.0222s0023, Kalax.0226s0004, Kalax.0233s0058, Kalax.0236s0024, Kalax.0241s0072, Kalax.0242s0010, Kalax.0243s0023, Kalax.0248s0013, Kalax.0248s0041, Kalax.0249s0024, Kalax.0251s0028, Kalax.0255s0022, Kalax.0257s0009, Kalax.0259s0018,
Kalax.0263s0028, Kalax.0267s0048, Kalax.0268s0006, Kalax.0268s0013, Kalax.0271s0034, Kalax.0272s0009, Kalax.0275s0019, Kalax.0278s0021, Kalax.0278s0048, Kalax.0279s0029, Kalax.0279s0030, Kalax.0280s0047, Kalax.0281s0035, Kalax.0281s0038, Kalax.0283s0023, Kalax.0288s0006, Kalax.0290s0040, Kalax.0295s0005, Kalax.0298s0063, Kalax.0299s0004, Kalax.0299s0005, Kalax.0299s0037, Kalax.0302s0015, Kalax.0303s0007, Kalax.0304s0008,
Kalax.0304s0048, Kalax.0306s0022, Kalax.0307s0050, Kalax.0308s0024, Kalax.0309s0040, Kalax.0311s0001, Kalax.0311s0020, Kalax.0312s0008, Kalax.0314s0006, Kalax.0314s0017, Kalax.0314s0018, Kalax.0316s0003, Kalax.0318s0007, Kalax.0319s0041, Kalax.0320s0035, Kalax.0322s0046, Kalax.0326s0031, Kalax.0327s0013, Kalax.0329s0050, Kalax.0330s0006, Kalax.0333s0037, Kalax.0334s0002, Kalax.0334s0026, Kalax.0335s0048, Kalax.0340s0028,
Kalax.0341s0046, Kalax.0343s0011, Kalax.0344s0011, Kalax.0345s0030, Kalax.0345s0031, Kalax.0348s0036, Kalax.0354s0041, Kalax.0355s0026, Kalax.0365s0011, Kalax.0366s0029, Kalax.0367s0022, Kalax.0369s0021, Kalax.0370s0006, Kalax.0370s0010, Kalax.0370s0013, Kalax.0375s0002, Kalax.0375s0004, Kalax.0377s0001, Kalax.0381s0001, Kalax.0386s0005, Kalax.0392s0018, Kalax.0392s0019, Kalax.0399s0028, Kalax.0403s0018, Kalax.0405s0005,
Kalax.0405s0021, Kalax.0413s0006, Kalax.0416s0016, Kalax.0417s0038, Kalax.0421s0016, Kalax.0421s0042, Kalax.0422s0004, Kalax.0422s0010, Kalax.0427s0028, Kalax.0430s0001, Kalax.0431s0019, Kalax.0433s0028, Kalax.0435s0007, Kalax.0435s0024, Kalax.0436s0008, Kalax.0438s0026, Kalax.0442s0042, Kalax.0457s0031, Kalax.0460s0004, Kalax.0461s0025, Kalax.0465s0005, Kalax.0465s0014, Kalax.0467s0011, Kalax.0473s0033, Kalax.0473s0034,
Kalax.0474s0010, Kalax.0475s0005, Kalax.0475s0026, Kalax.0480s0010, Kalax.0480s0013, Kalax.0480s0015, Kalax.0487s0017, Kalax.0490s0034, Kalax.0491s0010, Kalax.0493s0013, Kalax.0493s0039, Kalax.0497s0011, Kalax.0497s0015, Kalax.0497s0017, Kalax.0504s0007, Kalax.0508s0003, Kalax.0508s0004, Kalax.0514s0011, Kalax.0514s0033, Kalax.0519s0007, Kalax.0520s0017, Kalax.0534s0010, Kalax.0536s0033, Kalax.0539s0005, Kalax.0539s0013,
Kalax.0542s0009, Kalax.0542s0016, Kalax.0549s0021, Kalax.0552s0004, Kalax.0552s0018, Kalax.0552s0022, Kalax.0554s0004, Kalax.0564s0020, Kalax.0569s0010, Kalax.0580s0011, Kalax.0585s0006, Kalax.0585s0010, Kalax.0585s0025, Kalax.0586s0005, Kalax.0586s0028, Kalax.0586s0029, Kalax.0591s0023, Kalax.0598s0013, Kalax.0598s0014, Kalax.0600s0019, Kalax.0614s0031, Kalax.0633s0010, Kalax.0640s0018, Kalax.0640s0019, Kalax.0657s0006,
Kalax.0659s0016, Kalax.0660s0009, Kalax.0660s0014, Kalax.0676s0007, Kalax.0679s0017, Kalax.0688s0019, Kalax.0689s0010, Kalax.0694s0001, Kalax.0696s0010, Kalax.0698s0005, Kalax.0698s0010, Kalax.0699s0007, Kalax.0702s0017, Kalax.0708s0005, Kalax.0720s0025, Kalax.0722s0007, Kalax.0731s0024, Kalax.0740s0002, Kalax.0745s0010, Kalax.0749s0004, Kalax.0763s0007, Kalax.0776s0011, Kalax.0778s0019, Kalax.0780s0001, Kalax.0782s0018,
Kalax.0783s0011, Kalax.0788s0002, Kalax.0789s0001, Kalax.0790s0001, Kalax.0791s0012, Kalax.0797s0013, Kalax.0803s0006, Kalax.0807s0019, Kalax.0820s0015, Kalax.0824s0008, Kalax.0843s0003, Kalax.0845s0004, Kalax.0846s0012, Kalax.0853s0001, Kalax.0857s0002, Kalax.0864s0012, Kalax.0867s0005, Kalax.0872s0014, Kalax.0880s0011, Kalax.0881s0006, Kalax.0884s0013, Kalax.0884s0015, Kalax.0889s0007, Kalax.0895s0001, Kalax.0895s0009,
Kalax.0907s0015, Kalax.0927s0004, Kalax.0928s0005, Kalax.0928s0021, Kalax.0930s0001, Kalax.0934s0005, Kalax.0949s0004, Kalax.0957s0011, Kalax.0961s0002, Kalax.0977s0003, Kalax.0998s0014, Kalax.1003s0004, Kalax.1016s0003, Kalax.1023s0004, Kalax.1045s0003, Kalax.1047s0007, Kalax.1052s0007, Kalax.1055s0002, Kalax.1069s0006, Kalax.1079s0002, Kalax.1080s0001, Kalax.1081s0018, Kalax.1089s0006, Kalax.1096s0012, Kalax.1096s0013,
Kalax.1109s0010, Kalax.1113s0008, Kalax.1117s0007, Kalax.1127s0004, Kalax.1130s0003, Kalax.1139s0002, Kalax.1143s0006, Kalax.1148s0003, Kalax.1148s0004, Kalax.1153s0010, Kalax.1191s0010, Kalax.1219s0001, Kalax.1223s0001, Kalax.1226s0005, Kalax.1245s0001, Kalax.1254s0001, Kalax.1255s0005, Kalax.1294s0001, Kalax.1299s0006, Kalax.1307s0002, Kalax.1307s0003, Kalax.1342s0004, Kalax.1418s0002, Kalax.1454s0002, Kalax.1502s0003,
Kalax.1522s0001, Kalax.1524s0001, Kalax.1544s0003, Kalax.1611s0001, Kalax.1612s0004, Kalax.1659s0002, Kalax.1675s0003, Kalax.1676s0002, Kalax.1724s0002, Kalax.1764s0002, Kalax.1873s0001, Kalax.1924s0001
